One subsystem of EMBL GEMs Pseudorhodobacter wandonensis KCTC 23672, a genome-scale metabolic model of Pseudorhodobacter wandonensis KCTC 23672: 4 reactions and 3 genes.
The model file names no subsystems; reactions are grouped by the subsystem or pathway that their identifiers have in BiGG, VMH, KEGG or MetaCyc, so a group may be only a fragment of its pathway.

- NAD+ + R R 2 3 Butanediol <-> H+ + NADH + R Acetoin in the cytosol. R R  butanediol dehydrogenase (EC 1.1.1.4), encoded by WP_050524616.1.
- NAD+ + R Acetoin -> H+ + NADH + Diacetyl in the cytosol. Acetoin dehydrogenase (EC 1.1.1.303), encoded by WP_050523440.1.
- NADP+ + R Acetoin -> H+ + NADPH + Diacetyl in the cytosol. Acetoin dehydrogenase, encoded by WP_050523440.1.
- CO2 + H2O <-> H+ + Bicarbonate in the cytosol. HCO3 equilibration reaction (EC 4.2.1.1), encoded by WP_050522131.1 (can also be spontaneous).

Subsystem: Butanoate metabolism